Starch and sucrose metabolism in Acetatifactor muris GP69
Subsystem of AGORA2 Acetatifactor muris GP69, a genome-scale metabolic model of Acetatifactor muris GP69, version 2.01. It holds 18 reactions and 10 genes.

1. 1,4-beta-D-Glucan glucohydrolase (BGLA), EC 3.2.1.21
   cellobiose + H2O → 2 D-glucose  (cytosol)
   Genes: BN2512_RS02210 or BN2512_RS26215 or BN2512_RS05140 or BN2512_RS23695
   MetaNetX MNXR6106

2. beta-glucosidase (methyl-alpha-D-glucoside) (MADGBG), EC 3.2.1.21
   H2O + alpha-Methyl-D-glucoside ⇌ D-glucose + methanol  (cytosol)
   Genes: BN2512_RS05140 or BN2512_RS23695 or BN2512_RS02210 or BN2512_RS26215
   MetaNetX MNXR94312

3. beta-glucosidase (MBDGBG), EC 3.2.1.21
   H2O + beta-Methylglucoside ⇌ D-glucose + methanol  (cytosol)
   Genes: BN2512_RS23695 or BN2512_RS05140 or BN2512_RS26215 or BN2512_RS02210
   MetaNetX MNXR94313

4. Maltodextrin glucosidase (dextrin) (DEXTRINASE), EC 3.2.1.20
   Dextrin + 5 H2O → 6 D-glucose  (cytosol)
   Genes: BN2512_RS06810
   MetaNetX MNXR94314

5. beta-fructofuranosidase (FFSD), EC 3.2.1.26
   H2O + Sucrose 6-phosphate → D-Fructose + D-Glucose 6-phosphate  (cytosol)
   Genes: BN2512_RS08590
   MetaNetX MNXR82862

6. glycogen synthase (ADPGlc) (GLCS1), EC 2.4.1.21
   ADP alpha-D-glucoside(2-) → ADP + Glycogen + H+  (cytosol)
   Genes: BN2512_RS04990
   MetaNetX MNXR80378

7. glycogen phosphorylase (GLCP)
   Glycogen + phosphate → D-Glucose 1-phosphate  (cytosol)
   Genes: BN2512_RS00065 or BN2512_RS02220
   MetaNetX MNXR93939

8. Isomaltose 6-alpha-D-glucanohydrolase (ISOMALT), EC 3.2.1.10
   H2O + Isomaltose, Brachiose → 2 D-glucose  (cytosol)
   Genes: BN2512_RS06810
   MetaNetX MNXR93734

9. Amylomaltase (maltotriose) (AMALT1), EC 2.4.1.25
   Maltose + maltotriose → D-glucose + Maltotetraose  (cytosol)
   Genes: BN2512_RS00475
   MetaNetX MNXR94163

10. Amylomaltase (maltotetraose) (AMALT2), EC 2.4.1.25
   Maltose + Maltotetraose → D-glucose + maltopentaose  (cytosol)
   Genes: BN2512_RS00475
   MetaNetX MNXR94164

11. Amylomaltase (maltopentaose) (AMALT3), EC 2.4.1.25
   Maltose + maltopentaose → D-glucose + Maltohexaose  (cytosol)
   Genes: BN2512_RS00475
   MetaNetX MNXR94165

12. Amylomaltase (maltohexaose) (AMALT4), EC 2.4.1.25
   Maltose + Maltohexaose → D-glucose + maltoheptaose  (cytosol)
   Genes: BN2512_RS00475
   MetaNetX MNXR94166

13. Maltodextrin glucosidase (maltoheptaose) (MLTG5), EC 3.2.1.1
   H2O + maltoheptaose → D-glucose + Maltohexaose  (cytosol)
   Genes: BN2512_RS06810
   MetaNetX MNXR94230

14. Maltodextrin glucosidase (maltohexaose) (MLTG4), EC 3.2.1.1
   H2O + Maltohexaose → D-glucose + maltopentaose  (cytosol)
   Genes: BN2512_RS06810
   MetaNetX MNXR94229

15. Maltodextrin glucosidase (maltopentaose) (MLTG3), EC 3.2.1.1
   H2O + maltopentaose → D-glucose + Maltotetraose  (cytosol)
   Genes: BN2512_RS06810
   MetaNetX MNXR93798

16. Maltodextrin glucosidase (maltotetraose) (MLTG2), EC 3.2.1.1
   H2O + Maltotetraose → D-glucose + maltotriose  (cytosol)
   Genes: BN2512_RS06810
   MetaNetX MNXR94228

17. Maltodextrin Glucosidase (Maltotriose) (MLTG1), EC 3.2.1.20
   H2O + maltotriose → D-glucose + Maltose  (cytosol)
   Genes: BN2512_RS06810
   MetaNetX MNXR101619

18. Alpha-Glucosidase (MALT), EC 3.2.1.20
   H2O + Maltose → 2 D-glucose  (cytosol)
   Genes: BN2512_RS06810
   KEGG R00028; MetaNetX MNXR101350

Genes: BN2512_RS00475, BN2512_RS02210, BN2512_RS26215, BN2512_RS05140, BN2512_RS23695, BN2512_RS06810, BN2512_RS08590, BN2512_RS00065, BN2512_RS02220, BN2512_RS04990